Complex: Predicted complex FAM111A-FAM120C-HELZ2-PURG and others
Organism: Homo sapiens
Complex Portal accession: CPX-11810

Components:
1. XRN1 (5'-3' exoribonuclease 1, UniProt Q8IZH2)
2. FAM111A (Serine protease FAM111A, UniProt Q96PZ2)
3. HELZ2 (3'-5' exoribonuclease HELZ2, UniProt Q9BYK8)
4. FAM120C (Constitutive coactivator of PPAR-gamma-like protein 2, UniProt Q9NX05)
5. PURG (Purine-rich element-binding protein gamma, UniProt Q9UJV8)

hu.MAP: huMAP3_09667.1
Evidence: machine learning method evidence used in automatic assertion (ECO:0008004)